Organism: Actinomadura decatromicini. Proteins placed by automatic annotation (unreviewed entries).

Member: phosphatidylglycerol--prolipoprotein diacylglyceryl transferase (EC 2.5.1.145). Genes: lgt (FXF68_19030, A0A5D3FIS2)
  L-cysteinyl-[prolipoprotein] + a 1,2-diacyl-sn-glycero-3-phospho-(1'-sn-glycerol) = an S-1,2-diacyl-sn-glyceryl-L-cysteinyl-[prolipoprotein] + sn-glycerol 1-phosphate + H(+) [RHEA:56712]

Pathway: lipoprotein biosynthesis (diacylglyceryl transfer) (protein modification) in Actinomadura decatromicini.
